Protein ubiquitination in Fusarium ambrosium

Class: Protein modification. Proteins placed by automatic annotation (unreviewed entries).

Other members. Genes: CDV31_016116 (A0A428SEJ1), CDV31_012679 (A0A428T8D9), CDV31_011988 (A0A428TD70), CDV31_011286 (A0A428THW1), CDV31_011240 (A0A428TI74), CDV31_009202 (A0A428TW56), CDV31_008787 (A0A428TYR1), CDV31_007935 (A0A428U3N9), CDV31_007608 (A0A428U5P8), CDV31_007179 (A0A428U857), CDV31_007193 (A0A428U8A8), CDV31_007118 (A0A428U8U9), CDV31_006700 (A0A428UBF0), CDV31_006138 (A0A428UEU5), CDV31_003690 (A0A428UT25), CDV31_002231 (A0A428UX76), CDV31_002114 (A0A428UXF4)
